Glycerol degradation via glycerol kinase pathway in Billgrantia montanilacus

Class: Polyol metabolism. Proteins placed by automatic annotation (unreviewed entries).

Sub-pathway: sn-glycerol 3-phosphate from glycerol
Step 1 of 1: glycerol kinase (EC 2.7.1.30). Genes: glpK (DU505_10485, A0A368TZ17), glpK (DU505_04975, A0A368U323)
  glycerol + ATP = sn-glycerol 3-phosphate + ADP + H(+) [RHEA:21644]
